DNA damage response > homologous recombination repair (HR) > Smc5-Smc6 complex > NSE2-SMC5-SMC6 subcomplex > component SMC5
Secale cereale, MapMan bin assignment (PLAZA 5.0)

Identifier: 14.3.6.1.1
Parent bin: DNA damage response > homologous recombination repair (HR) > Smc5-Smc6 complex > NSE2-SMC5-SMC6 subcomplex

Genes assigned to this bin (1):
- GWHGASIY005618
